# Coenzyme metabolism > iron-sulfur cluster assembly machinery > plastidial SUF system > transfer phase > scaffold protein (NFU1/2/3)

Organism: Cucumis sativus L.
Source: MapMan bin assignment (PLAZA 5.0)

Genes assigned to this bin (2):
- CsaV3_2G008550
- CsaV3_5G029830

Identifier: 7.11.1.2.2
Parent bin: Coenzyme metabolism > iron-sulfur cluster assembly machinery > plastidial SUF system > transfer phase
